L-isoleucine biosynthesis in Actinomadura rubteroloni

Class: Amino-acid biosynthesis. Proteins placed by automatic annotation (unreviewed entries).

Sub-pathway: 2-oxobutanoate from pyruvate
Step 1 of 3: (R)-citramalate synthase (EC 2.3.3.21). Genes: leuA_2 (BTM25_32440, A0A2P4UHT4)
  pyruvate + acetyl-CoA + H2O = (3R)-citramalate + CoA + H(+) [RHEA:19045]

Sub-pathway: L-isoleucine from 2-oxobutanoate
Step 1 of 4: acetolactate synthase (EC 2.2.1.6). Genes: ilvB1 (BTM25_32530, A0A2P4UHT1), ilvH (BTM25_32520, A0A2P4UHZ9)
  2 pyruvate + H(+) = (2S)-2-acetolactate + CO2 [RHEA:25249]
Step 2 of 4: ketol-acid reductoisomerase (NADP(+)) (EC 1.1.1.86); ketol-acid reductoisomerase [NAD(P)(+)] (EC 1.1.1.383). Genes: ilvC (BTM25_32510, A0A2P4UHU6)
  (2R)-2,3-dihydroxy-3-methylbutanoate + NADP(+) = (2S)-2-acetolactate + NADPH + H(+) [RHEA:22068]
  (2R,3R)-2,3-dihydroxy-3-methylpentanoate + NADP(+) = (S)-2-ethyl-2-hydroxy-3-oxobutanoate + NADPH + H(+) [RHEA:13493]
Step 3 of 4: dihydroxy-acid dehydratase (EC 4.2.1.9). Genes: ilvD (BTM25_21570, A0A2P4URS1)
  (2R,3R)-2,3-dihydroxy-3-methylpentanoate = (S)-3-methyl-2-oxopentanoate + H2O [RHEA:27694]
  (2R)-2,3-dihydroxy-3-methylbutanoate = 3-methyl-2-oxobutanoate + H2O [RHEA:24809]
Step 4 of 4: branched-chain-amino-acid transaminase (EC 2.6.1.42). Genes: ilvE (BTM25_32450, A0A2P4UHV5)
  L-valine + 2-oxoglutarate = 3-methyl-2-oxobutanoate + L-glutamate [RHEA:24813]
  L-leucine + 2-oxoglutarate = 4-methyl-2-oxopentanoate + L-glutamate [RHEA:18321]
  L-isoleucine + 2-oxoglutarate = (S)-3-methyl-2-oxopentanoate + L-glutamate [RHEA:24801]
